Organism: Cycloclasticus zancles 78-ME. Proteins placed by automatic annotation (unreviewed entries).

Sub-pathway: IMP from 5-formamido-1-(5-phospho-D-ribosyl)imidazole-4-carboxamide
Step 1 of 1: IMP cyclohydrolase (EC 3.5.4.10); phosphoribosylaminoimidazolecarboxamide formyltransferase (EC 2.1.2.3). Genes: purH (CYCME_0595, S5T544)
  IMP + H2O = 5-formamido-1-(5-phospho-D-ribosyl)imidazole-4-carboxamide [RHEA:18445]
  (6R)-10-formyltetrahydrofolate + 5-amino-1-(5-phospho-beta-D-ribosyl)imidazole-4-carboxamide = 5-formamido-1-(5-phospho-D-ribosyl)imidazole-4-carboxamide + (6S)-5,6,7,8-tetrahydrofolate [RHEA:22192]

Sub-pathway: N(1)-(5-phospho-D-ribosyl)glycinamide from 5-phospho-alpha-D-ribose 1-diphosphate
Step 1 of 2: amidophosphoribosyltransferase (EC 2.4.2.14). Genes: purF (CYCME_1510, S5TXG5)
  5-phospho-beta-D-ribosylamine + L-glutamate + diphosphate = 5-phospho-alpha-D-ribose 1-diphosphate + L-glutamine + H2O [RHEA:14905]
Step 2 of 2: phosphoribosylamine--glycine ligase (EC 6.3.4.13). Genes: purD (CYCME_0594, S5TV24)
  5-phospho-beta-D-ribosylamine + glycine + ATP = N(1)-(5-phospho-beta-D-ribosyl)glycinamide + ADP + phosphate + H(+) [RHEA:17453]

Sub-pathway: N(2)-formyl-N(1)-(5-phospho-D-ribosyl)glycinamide from N(1)-(5-phospho-D-ribosyl)glycinamide (10-formyl THF route)
Step 1 of 1: phosphoribosylglycinamide formyltransferase 1 (EC 2.1.2.2). Genes: purN (CYCME_0168, S5TU24)
  N(1)-(5-phospho-beta-D-ribosyl)glycinamide + (6R)-10-formyltetrahydrofolate = N(2)-formyl-N(1)-(5-phospho-beta-D-ribosyl)glycinamide + (6S)-5,6,7,8-tetrahydrofolate + H(+) [RHEA:15053]

Sub-pathway: 5-amino-1-(5-phospho-D-ribosyl)imidazole from N(2)-formyl-N(1)-(5-phospho-D-ribosyl)glycinamide
Step 1 of 2: phosphoribosylformylglycinamidine synthase (EC 6.3.5.3). Genes: purL (CYCME_2205, S5THZ8)
  N(2)-formyl-N(1)-(5-phospho-beta-D-ribosyl)glycinamide + L-glutamine + ATP + H2O = 2-formamido-N(1)-(5-O-phospho-beta-D-ribosyl)acetamidine + L-glutamate + ADP + phosphate + H(+) [RHEA:17129]
Step 2 of 2: phosphoribosylformylglycinamidine cyclo-ligase (EC 6.3.3.1). Genes: purM (CYCME_0169, S5T3Z7)
  2-formamido-N(1)-(5-O-phospho-beta-D-ribosyl)acetamidine + ATP = 5-amino-1-(5-phospho-beta-D-ribosyl)imidazole + ADP + phosphate + H(+) [RHEA:23032]

Sub-pathway: 5-amino-1-(5-phospho-D-ribosyl)imidazole-4-carboxylate from 5-amino-1-(5-phospho-D-ribosyl)imidazole (N5-CAIR route)
Step 2 of 2: 5-(carboxyamino)imidazole ribonucleotide mutase (EC 5.4.99.18). Genes: purE (CYCME_0325, S5TCY5)
  5-carboxyamino-1-(5-phospho-D-ribosyl)imidazole + H(+) = 5-amino-1-(5-phospho-D-ribosyl)imidazole-4-carboxylate [RHEA:13193]

Sub-pathway: 5-amino-1-(5-phospho-D-ribosyl)imidazole-4-carboxamide from 5-amino-1-(5-phospho-D-ribosyl)imidazole-4-carboxylate
Step 1 of 2: phosphoribosylaminoimidazolesuccinocarboxamide synthase (EC 6.3.2.6). Genes: purC (CYCME_0411, S5TD91)
  5-amino-1-(5-phospho-D-ribosyl)imidazole-4-carboxylate + L-aspartate + ATP = (2S)-2-[5-amino-1-(5-phospho-beta-D-ribosyl)imidazole-4-carboxamido]succinate + ADP + phosphate + 2 H(+) [RHEA:22628]
Step 2 of 2: adenylosuccinate lyase (EC 4.3.2.2). Genes: purB (CYCME_1256, S5TWN7)
  (2S)-2-[5-amino-1-(5-phospho-beta-D-ribosyl)imidazole-4-carboxamido]succinate = 5-amino-1-(5-phospho-beta-D-ribosyl)imidazole-4-carboxamide + fumarate [RHEA:23920]
  N(6)-(1,2-dicarboxyethyl)-AMP = fumarate + AMP [RHEA:16853]

Sub-pathway: formate from 10-formyl-5,6,7,8-tetrahydrofolate
Step 1 of 1: formyltetrahydrofolate deformylase (EC 3.5.1.10). Genes: purU (CYCME_0561, S5TDM7)
  (6R)-10-formyltetrahydrofolate + H2O = (6S)-5,6,7,8-tetrahydrofolate + formate + H(+) [RHEA:19833]

Pathway: IMP biosynthesis via de novo pathway (purine metabolism) in Cycloclasticus zancles 78-ME.
